Pyrimidine metabolism in Desulfotomaculum hydrothermale Lam5 DSM 18033
Subsystem of EMBL GEMs Desulfotomaculum hydrothermale Lam5 DSM 18033, a genome-scale metabolic model of Desulfotomaculum hydrothermale Lam5 DSM 18033. It holds 3 reactions and 3 genes.
The model file names no subsystems; reactions are grouped by the subsystem or pathway that their identifiers have in BiGG, VMH, KEGG or MetaCyc, so a group may be only a fragment of its pathway.

- DCMP + H+ + H2O <-> DUMP + Ammonium in the cytosol. DCMP deaminase (EC 3.5.4.12), encoded by WP_008411836.1.
- Cytosine + Alpha-D-Ribose 1-phosphate -> Cytidine + Phosphate in the cytosol. Pyrimidine-nucleoside phosphorylase (cytosine) (EC 2.4.2.2), encoded by WP_008412666.1.
- ITP + Uridine -> H+ + IDP + UMP in the cytosol. Uridine kinase (ITP:Uridine) (EC 2.7.1.48), encoded by WP_008412010.1.

Genes: WP_008411836.1, WP_008412666.1, WP_008412010.1